Teichoic acid biosynthesis - Pseudoalteromonas spongiae
KEGG pathway pspo00552
Organism: Pseudoalteromonas spongiae (Prokaryotes > Bacteria > other Gammaproteobacteria > Pseudoalteromonas)
Derived from the reference map by orthology, which does not show that the pathway is active here.
Class: Metabolism > Glycan biosynthesis and metabolism

[Reactions]
* di-trans,poly-cis-Undecaprenyl diphosphate => di-trans,poly-cis-Undecaprenyl phosphate. di-trans,poly-cis-Undecaprenyl diphosphate + H2O <=> di-trans,poly-cis-Undecaprenyl phosphate + Orthophosphate (R05627, EC 3.6.1.27). Catalysed by undecaprenyl-diphosphatase: bacA (PSPO_a0550); undecaprenyl-diphosphatase: PSPO_a2863.
